Pathway: Porphyrin metabolism - Saccharopolyspora erythraea
KEGG pathway sen00860
Organism: Saccharopolyspora erythraea (Prokaryotes > Bacteria > Actinomycetota > Saccharopolyspora)
The steps and any description are KEGG's general ones. This genome's genes are matched to them by orthology.
Class: Metabolism > Metabolism of cofactors and vitamins

Porphyrins are a group of chemical compounds with the backbone ring structure consisting of four linked pyrrole units. Metal complexes of porphyrins, as well as those of corrinoids with the one-carbon shorter ring structure, play important biological roles. They include iron-containing heme, magnesium-containing chlorophyll, nickel-containing coenzyme F430 and cobalt-containing cobamide (such as vitamin B12 coenzyme) as shown in this map.

## Cobalamin biosynthesis, cobyrinate a,c-diamide => cobalamin (module M00122, complete in this genome)
1) Cob(II)yrinate a,c diamide => Adenosyl cobyrinate a,c diamide. 2 ATP + 2 Cob(II)yrinate a,c diamide + [Reduced NADPH---hemoprotein reductase] <=> 2 Triphosphate + 2 Adenosyl cobyrinate a,c diamide + [Oxidized NADPH---hemoprotein reductase] (R12184, EC 2.5.1.17). Catalysed by cob(I)alamin adenosyltransferase: SACE_6271; cob(I)alamin adenosyltransferase: SACE_5964.
2) Adenosyl cobyrinate a,c diamide => Adenosyl cobyrinate hexaamide. Adenosyl cobyrinate a,c diamide + 4 L-Glutamine + 4 ATP + 4 H2O <=> Adenosyl cobyrinate hexaamide + 4 L-Glutamate + 4 Orthophosphate + 4 ADP (R05225, EC 6.3.5.10). Catalysed by adenosylcobyric acid synthase: cobQ (SACE_5983).
3) Adenosyl cobyrinate hexaamide => Adenosyl cobinamide. ATP + Adenosyl cobyrinate hexaamide + (R)-1-Aminopropan-2-ol <=> ADP + Orthophosphate + Adenosyl cobinamide (R07302, EC 6.3.1.10). Catalysed by adenosylcobinamide-phosphate synthase: cobD (SACE_1574).
4) Adenosyl cobinamide => Adenosyl cobinamide phosphate. Adenosyl cobinamide + ATP <=> Adenosyl cobinamide phosphate + ADP (R05221, EC 2.7.1.156). Catalysed by adenosylcobinamide kinase / adenosylcobinamide-phosphate guanylyltransferase: cobU (SACE_1651). Alternatively: Adenosyl cobinamide + GTP <=> Adenosyl cobinamide phosphate + GDP (R06558, EC 2.7.1.156). Catalysed by adenosylcobinamide kinase / adenosylcobinamide-phosphate guanylyltransferase: cobU.
Alternative to steps 3-4: Adenosyl cobyrinate hexaamide => Adenosyl cobinamide phosphate. Adenosyl cobyrinate hexaamide + D-1-Aminopropan-2-ol O-phosphate + ATP <=> Adenosyl cobinamide phosphate + ADP + Orthophosphate (R06529, EC 6.3.1.10). Catalysed by adenosylcobinamide-phosphate synthase: cobD.
5) Adenosyl cobinamide phosphate => Adenosine-GDP-cobinamide. Adenosyl cobinamide phosphate + GTP <=> Adenosine-GDP-cobinamide + Diphosphate (R05222, EC 2.7.7.62). Catalysed by adenosylcobinamide kinase / adenosylcobinamide-phosphate guanylyltransferase: cobU.
6) New starting compound: Dimethylbenzimidazole => N1-(5-Phospho-alpha-D-ribosyl)-5,6-dimethylbenzimidazole. Nicotinate D-ribonucleotide + Dimethylbenzimidazole <=> Nicotinate + N1-(5-Phospho-alpha-D-ribosyl)-5,6-dimethylbenzimidazole + H+ (R04148, EC 2.4.2.21). Catalysed by nicotinate-nucleotide--dimethylbenzimidazole phosphoribosyltransferase: cobT (SACE_1650).
7) N1-(5-Phospho-alpha-D-ribosyl)-5,6-dimethylbenzimidazole => alpha-Ribazole. N1-(5-Phospho-alpha-D-ribosyl)-5,6-dimethylbenzimidazole + H2O <=> alpha-Ribazole + Orthophosphate (R04594, EC 3.1.3.73). Catalysed by ribonuclease H / adenosylcobalamin/alpha-ribazole phosphatase: SACE_1584.
8) Adenosine-GDP-cobinamide + alpha-Ribazole => Cobamide coenzyme. Cobamide coenzyme + GMP <=> Adenosine-GDP-cobinamide + alpha-Ribazole (R05223, EC 2.7.8.26). Catalysed by adenosylcobinamide-GDP ribazoletransferase: cobS (SACE_1649).

## Heme biosynthesis, bacteria, glutamyl-tRNA => coproporphyrin III => heme (module M00926, complete in this genome)
1) L-Glutamyl-tRNA(Glu) => (S)-4-Amino-5-oxopentanoate. L-Glutamyl-tRNA(Glu) + NADPH + H+ <=> (S)-4-Amino-5-oxopentanoate + tRNA(Glu) + NADP+ (R04109, EC 1.2.1.70). Catalysed by glutamyl-tRNA reductase: hemA (SACE_6946).
2) (S)-4-Amino-5-oxopentanoate => 5-Aminolevulinate. 5-Aminolevulinate <=> (S)-4-Amino-5-oxopentanoate (R02272, EC 5.4.3.8). Catalysed by glutamate-1-semialdehyde 2,1-aminomutase: hemL (SACE_6935).
3) 5-Aminolevulinate => Porphobilinogen. 2 5-Aminolevulinate <=> Porphobilinogen + 2 H2O (R00036, EC 4.2.1.24). Catalysed by porphobilinogen synthase: hemB (SACE_6943).
4) Porphobilinogen => Hydroxymethylbilane. 4 Porphobilinogen + H2O <=> Hydroxymethylbilane + 4 Ammonia (R00084, EC 2.5.1.61). Catalysed by hydroxymethylbilane synthase: hemC (SACE_6945).
5) Hydroxymethylbilane => Uroporphyrinogen III. Hydroxymethylbilane <=> Uroporphyrinogen III + H2O (R03165, EC 4.2.1.75). Catalysed by uroporphyrinogen-III synthase: SACE_1074, SACE_3804; uroporphyrinogen III methyltransferase / synthase: hemD (SACE_6944).
6) Uroporphyrinogen III => Coproporphyrinogen III. Uroporphyrinogen III <=> Coproporphyrinogen III + 4 CO2 (R03197, EC 4.1.1.37). Catalysed by uroporphyrinogen decarboxylase: hemE (SACE_1836).
7) Coproporphyrinogen III => Coproporphyrin III. Coproporphyrinogen III + 3 Oxygen <=> Coproporphyrin III + 3 Hydrogen peroxide (R04178, EC 1.3.3.15). Catalysed by protoporphyrinogen/coproporphyrinogen III oxidase: SACE_3215, hemG (SACE_1837).
8) Coproporphyrin III => Fe-coproporphyrin III. Fe-coproporphyrin III + 2 H+ <=> Coproporphyrin III + Fe2+ (R11329, EC 4.99.1.9). Catalysed by protoporphyrin/coproporphyrin ferrochelatase: hemH (SACE_3785).
9) Fe-coproporphyrin III => Heme. Fe-coproporphyrin III + 2 Hydrogen peroxide <=> Heme + 2 CO2 + 4 H2O (R11522, EC 1.3.98.5). Catalysed by hydrogen peroxide-dependent heme synthase: SACE_1838.

## Siroheme biosynthesis, glutamyl-tRNA => siroheme (module M00846, complete in this genome)
1) L-Glutamyl-tRNA(Glu) => (S)-4-Amino-5-oxopentanoate. Reaction R04109 (hemA), as in step 1 of module M00926.
2) (S)-4-Amino-5-oxopentanoate => 5-Aminolevulinate. Reaction R02272 (hemL), as in step 2 of module M00926.
3) 5-Aminolevulinate => Porphobilinogen. Reaction R00036 (hemB), as in step 3 of module M00926.
4) Porphobilinogen => Hydroxymethylbilane. Reaction R00084 (hemC), as in step 4 of module M00926.
5) Hydroxymethylbilane => Uroporphyrinogen III. Reaction R03165 (SACE_1074, SACE_3804, hemD), as in step 5 of module M00926.
6) Uroporphyrinogen III => Precorrin 2. 2 S-Adenosyl-L-methionine + Uroporphyrinogen III <=> 2 S-Adenosyl-L-homocysteine + Precorrin 2 (R03194, EC 2.1.1.107). Catalysed by uroporphyrin-III C-methyltransferase / precorrin-2 dehydrogenase / sirohydrochlorin ferrochelatase: SACE_5957; uroporphyrinogen III methyltransferase / synthase: hemD.
7) Precorrin 2 => Sirohydrochlorin. Precorrin 2 + NAD+ <=> Sirohydrochlorin + NADH + H+ (R03947, EC 1.3.1.76). Catalysed by uroporphyrin-III C-methyltransferase / precorrin-2 dehydrogenase / sirohydrochlorin ferrochelatase: SACE_5957.
8) Sirohydrochlorin => Siroheme. Siroheme + 2 H+ <=> Fe2+ + Sirohydrochlorin (R02864, EC 4.99.1.4). Catalysed by uroporphyrin-III C-methyltransferase / precorrin-2 dehydrogenase / sirohydrochlorin ferrochelatase: SACE_5957.

## Cobalamin biosynthesis, aerobic, uroporphyrinogen III => precorrin 2 => cobyrinate a,c-diamide (module M00925, partly present)
1) Uroporphyrinogen III => Precorrin 2. Reaction R03194 (SACE_5957, hemD), as in step 6 of module M00846.
2) Precorrin 2 => Precorrin 3A. S-Adenosyl-L-methionine + Precorrin 2 <=> S-Adenosyl-L-homocysteine + Precorrin 3A + H+ (R03948, EC 2.1.1.130). Catalysed by precorrin-2 C20-methyltransferase / precorrin-3B C17-methyltransferase: SACE_5951.
3) Precorrin 3A => Precorrin 3B. Precorrin 3A + Oxygen + NADH + H+ <=> Precorrin 3B + NAD+ + H2O (R05217, EC 1.14.13.83). Catalysed by precorrin-3B synthase: SACE_5953.
4) Precorrin 3B => Precorrin 4. S-Adenosyl-L-methionine + Precorrin 3B <=> S-Adenosyl-L-homocysteine + Precorrin 4 (R05180, EC 2.1.1.131). Catalysed by precorrin-2 C20-methyltransferase / precorrin-3B C17-methyltransferase: SACE_5951.
5) Precorrin 4 => Precorrin 5. S-Adenosyl-L-methionine + Precorrin 4 <=> S-Adenosyl-L-homocysteine + Precorrin 5 (R05181, EC 2.1.1.133). Catalysed by precorrin-4/cobalt-precorrin-4 C11-methyltransferase: cobM (SACE_5945).
6) Precorrin 5 => Precorrin 6X. Reaction R05219. No gene is listed for this step.
7) Precorrin 6X => Precorrin 6Y. Precorrin 6Y + NADP+ <=> Precorrin 6X + NADPH + H+ (R05150, EC 1.3.1.54). Catalysed by precorrin-6A/cobalt-precorrin-6A reductase: cobK (SACE_5950).
8) Precorrin 6Y => Precorrin 8X. 2 S-Adenosyl-L-methionine + Precorrin 6Y <=> 2 S-Adenosyl-L-homocysteine + Precorrin 8X + CO2 (R05149, EC 2.1.1.132). Catalysed by precorrin-6B C5,15-methyltransferase / cobalt-precorrin-6B C5,C15-methyltransferase: cobL (SACE_5944), SACE_5961.
9) Precorrin 8X <=> Hydrogenobyrinate (R05177, EC 5.4.99.61). Catalysed by precorrin-8X/cobalt-precorrin-8 methylmutase: cobH (SACE_5952).
10) Hydrogenobyrinate => Hydrogenobyrinate a,c diamide. Hydrogenobyrinate + 2 L-Glutamine + 2 ATP + 2 H2O <=> Hydrogenobyrinate a,c diamide + 2 Orthophosphate + 2 L-Glutamate + 2 ADP (R05224, EC 6.3.5.9). Catalysed by cobyrinic acid a,c-diamide synthase: cobB (SACE_5963).
11) Hydrogenobyrinate a,c diamide => Cob(II)yrinate a,c diamide. Hydrogenobyrinate a,c diamide + Cobalt ion + ATP + H2O <=> Cob(II)yrinate a,c diamide + Orthophosphate + ADP + H+ (R05227, EC 6.6.1.2). Catalysed by cobaltochelatase CobN: cobN (SACE_5955).

## Heme biosynthesis, plants and bacteria, glutamate => heme (module M00121, partly present)
1) L-Glutamate => L-Glutamyl-tRNA(Glu). tRNA(Glu) + L-Glutamate + ATP <=> L-Glutamyl-tRNA(Glu) + Diphosphate + AMP (R05578, EC 6.1.1.17). Catalysed by glutamyl-tRNA synthetase: gltX (SACE_6148).
2) L-Glutamyl-tRNA(Glu) => (S)-4-Amino-5-oxopentanoate. Reaction R04109 (hemA), as in step 1 of module M00926.
3) (S)-4-Amino-5-oxopentanoate => 5-Aminolevulinate. Reaction R02272 (hemL), as in step 2 of module M00926.
4) 5-Aminolevulinate => Porphobilinogen. Reaction R00036 (hemB), as in step 3 of module M00926.
5) Porphobilinogen => Hydroxymethylbilane. Reaction R00084 (hemC), as in step 4 of module M00926.
6) Hydroxymethylbilane => Uroporphyrinogen III. Reaction R03165 (SACE_1074, SACE_3804, hemD), as in step 5 of module M00926.
7) Uroporphyrinogen III => Coproporphyrinogen III. Reaction R03197 (hemE), as in step 6 of module M00926.
8) Coproporphyrinogen III => Protoporphyrinogen IX. Reaction R03220 or R06895. No gene is listed for this step.
9) Protoporphyrinogen IX => Protoporphyrin. Protoporphyrinogen IX + 3 Oxygen <=> Protoporphyrin + 3 Hydrogen peroxide (R03222, EC 1.3.3.4). Catalysed by protoporphyrinogen/coproporphyrinogen III oxidase: SACE_3215, hemG.
10) Protoporphyrin => Heme. Protoporphyrin + Fe2+ <=> Heme + 2 H+ (R00310, EC 4.98.1.1). Catalysed by protoporphyrin/coproporphyrin ferrochelatase: hemH.

## Further reactions
Cobalt-sirohydrochlorin => Cobalt-factor III. Cobalt-sirohydrochlorin + S-Adenosyl-L-methionine <=> Cobalt-factor III + S-Adenosyl-L-homocysteine (R05808, EC 2.1.1.151). Catalysed by precorrin-2 C20-methyltransferase / precorrin-3B C17-methyltransferase: SACE_5951.
Cobalt-precorrin 4 => Cobalt-precorrin 5A. Cobalt-precorrin 4 + S-Adenosyl-L-methionine <=> Cobalt-precorrin 5A + S-Adenosyl-L-homocysteine (R05810, EC 2.1.1.271). Catalysed by precorrin-4/cobalt-precorrin-4 C11-methyltransferase: cobM.
Cobalt-precorrin 5B => Cobalt-precorrin 6. Cobalt-precorrin 5B + S-Adenosyl-L-methionine <=> Cobalt-precorrin 6 + S-Adenosyl-L-homocysteine (R07773, EC 2.1.1.195). Catalysed by cobalt-precorrin-5B (C1)-methyltransferase: SACE_5949.
Cobalt-precorrin 6 => Cobalt-dihydro-precorrin 6. Cobalt-precorrin 6 + NADH + H+ <=> Cobalt-dihydro-precorrin 6 + NAD+ (R05812, EC 1.3.1.106). Catalysed by precorrin-6A/cobalt-precorrin-6A reductase: cobK.
Cobalt-dihydro-precorrin 6 => Cobalt-precorrin 7. Cobalt-dihydro-precorrin 6 + S-Adenosyl-L-methionine <=> Cobalt-precorrin 7 + S-Adenosyl-L-homocysteine + CO2 (R07774, EC 2.1.1.196). Catalysed by precorrin-6B C5,15-methyltransferase / cobalt-precorrin-6B C5,C15-methyltransferase: cobL, SACE_5961.
Cobalt-precorrin 7 => Cobalt-precorrin 8. Cobalt-precorrin 7 + S-Adenosyl-L-methionine <=> Cobalt-precorrin 8 + S-Adenosyl-L-homocysteine (R07775, EC 2.1.1.289). Catalysed by precorrin-6B C5,15-methyltransferase / cobalt-precorrin-6B C5,C15-methyltransferase: cobL, SACE_5961.
Cobalt-precorrin 8 <=> Cobyrinate (R05814, EC 5.4.99.60). Catalysed by precorrin-8X/cobalt-precorrin-8 methylmutase: cobH.
Cobyrinate => Cob(II)yrinate a,c diamide. Cobyrinate + 2 L-Glutamine + 2 ATP + 2 H2O <=> Cob(II)yrinate a,c diamide + 2 L-Glutamate + 2 ADP + 2 Orthophosphate (R05815, EC 6.3.5.11). Catalysed by cobyrinic acid a,c-diamide synthase: cobB.
Cob(I)yrinate a,c diamide => Adenosyl cobyrinate a,c diamide. Cob(I)yrinate a,c diamide + ATP <=> Adenosyl cobyrinate a,c diamide + Triphosphate (R05220, EC 2.5.1.17). Catalysed by cob(I)alamin adenosyltransferase: SACE_6271; cob(I)alamin adenosyltransferase: SACE_5964.
Uroporphyrinogen I => Coproporphyrinogen I. Uroporphyrinogen I <=> Coproporphyrinogen I + 4 CO2 (R04972, EC 4.1.1.37). Catalysed by uroporphyrinogen decarboxylase: hemE.
Protoporphyrin => Magnesium protoporphyrin. ATP + Protoporphyrin + Magnesium cation + H2O <=> ADP + Orthophosphate + Magnesium protoporphyrin + 2 H+ (R03877, EC 6.6.1.1). Catalysed by magnesium chelatase subunit D: chlI (SACE_5965); magnesium chelatase subunit I: SACE_2215.
Fe2+ => Fe3+. Oxygen + 4 Fe2+ + 4 H+ <=> 4 Fe3+ + 2 H2O (R00078, EC 1.16.3.1). Catalysed by bacterioferritin B: SACE_0130, SACE_4973.
Biliverdin => Bilirubin. Bilirubin + Oxidised coenzyme F420-(gamma-Glu)n <=> Biliverdin + Reduced coenzyme F420-(gamma-Glu)n (R12481, EC 1.3.98.-). Catalysed by F420H(2)-dependent biliverdin reductase: SACE_5943.
Heme => Heme O. Heme + H2O + trans,trans-Farnesyl diphosphate <=> Heme O + Diphosphate (R07411, EC 2.5.1.141). Catalysed by heme o synthase: ctaB (SACE_1312), ctaB (SACE_2161).
Heme O => Heme A. Heme O + H2O + 2 Acceptor <=> Heme A + 2 Reduced acceptor (R07412, EC 1.17.99.9). Catalysed by heme a synthase: ctaA (SACE_2168).
Adenosyl cobinamide => Adenosyl cobyrinate hexaamide. Adenosyl cobyrinate hexaamide + (R)-1-Aminopropan-2-ol <=> Adenosyl cobinamide + H2O (R05226, EC 3.5.1.90). Catalysed by adenosylcobinamide hydrolase: SACE_6498.
Cob(I)alamin => Cobamide coenzyme. ATP + Cob(I)alamin <=> Triphosphate + Cobamide coenzyme (R01492, EC 2.5.1.17). Catalysed by cob(I)alamin adenosyltransferase: SACE_6271; cob(I)alamin adenosyltransferase: SACE_5964.
Cobinamide => Adenosyl cobinamide. ATP + Cobinamide <=> Triphosphate + Adenosyl cobinamide (R07268, EC 2.5.1.17). Catalysed by cob(I)alamin adenosyltransferase: SACE_6271; cob(I)alamin adenosyltransferase: SACE_5964.

## Modules complete in this genome
Cobalamin biosynthesis, cobyrinate a,c-diamide => cobalamin (M00122)
Siroheme biosynthesis, glutamyl-tRNA => siroheme (M00846)
Heme biosynthesis, bacteria, glutamyl-tRNA => coproporphyrin III => heme (M00926)
